# Pcnx2
Organism: Rattus norvegicus (translated from human by orthology)
Evidence: text mining, prediction, high-throughput screens or automatic expansion of pathway diagrams; not curated as such by hand
Identifier: D4AB99

Text-mined or predicted regulation:
- Tp53 (Cellular tumor antigen p53) regulates transcription of Pcnx2 [PAZAR, DoRothEA confidence D; PMID 21394211]
- Transcription factors without a cited paper, each regulates transcription of Pcnx2: A0A8I5ZMQ8, A6IHU9, E2f4, Egr1, Esr1, Foxa1 [PAZAR, DoRothEA confidence D]; A0A8I5ZY95, A0A8I6ADX8, A6HB98, A6JDG0, A6K7B1, Arnt, B0BMU5, Cdx2, Elf3, Eomes, Fli1, Fosl1, Fosl2, Foxo1, Gata6, Mafb, Ncoa3, Nfe2l1, Nfe2l2, Nme2, Nr1h3, Pax8, Setdb1, Znf143 [ReMap, DoRothEA confidence D]; Ets1 [ARACNe-GTEx, PAZAR, DoRothEA confidence D]; Fos, Gata3, Runx1, Spi1, Tfap2c [PAZAR, ReMap, DoRothEA confidence B]; Gata2 [HOCOMOCO, PAZAR, ReMap, DoRothEA confidence B]; Grhl2 [JASPAR, ReMap, DoRothEA confidence C]; Pdx1, Tal1 [HOCOMOCO, ReMap, DoRothEA confidence C]